Organism: Acidiphilium rubrum. Proteins placed by automatic annotation (unreviewed entries).

Sub-pathway: carbamoyl phosphate from L-arginine
Step 1 of 2: arginine deiminase (EC 3.5.3.6). Genes: arcA (SAMN05421828_10237, A0A8G2CHX1)
  L-arginine + H2O = L-citrulline + NH4(+) [RHEA:19597]

Pathway: L-arginine degradation via ADI pathway (amino-acid degradation) in Acidiphilium rubrum.
